Organism: Physcomitrium patens
Source: MapMan bin assignment (MapMan store resource 542)

Component MAC5 (2):
pp3c2_11360v3.1, pp3c14_6200v3.1

Component Bud13 (1):
pp3c3_10050v3.1

Component Prp17 (1):
pp3c5_27650v3.1

Component CWC15 (1):
pp3c5_15120v3.1

Component SKIP/MAC6 (1):
pp3c12_6510v3.1

Component MAC7 (1):
pp3c21_9820v3.1

Component ISY1/MAC8 (1):
pp3c13_15060v3.1

Component SYF1/MAC9 (1):
pp3c1_10210v3.1

Component CRN/MAC10 (2):
pp3c13_10420v3.1, pp3c3_10720v3.1

Component SYF2 (1):
pp3c18_8200v3.1

Component Bud31 (2):
pp3c2_27530v3.1, pp3c1_11070v3.1

MapMan bin: RNA processing > pre-RNA splicing > spliceosome-associated non-snRNP MOS4-associated complex (MAC) > associated components
Identifier: 16.1.3.2
Parent bin: RNA processing > pre-RNA splicing > spliceosome-associated non-snRNP MOS4-associated complex (MAC)
Child terms with annotated genes: RNA processing > pre-RNA splicing > spliceosome-associated non-snRNP MOS4-associated complex (MAC) > associated components > component MAC5 (2); RNA processing > pre-RNA splicing > spliceosome-associated non-snRNP MOS4-associated complex (MAC) > associated components > component Bud13 (1); RNA processing > pre-RNA splicing > spliceosome-associated non-snRNP MOS4-associated complex (MAC) > associated components > component Prp17 (1); RNA processing > pre-RNA splicing > spliceosome-associated non-snRNP MOS4-associated complex (MAC) > associated components > component CWC15 (1); RNA processing > pre-RNA splicing > spliceosome-associated non-snRNP MOS4-associated complex (MAC) > associated components > component SKIP/MAC6 (1); RNA processing > pre-RNA splicing > spliceosome-associated non-snRNP MOS4-associated complex (MAC) > associated components > component MAC7 (1); RNA processing > pre-RNA splicing > spliceosome-associated non-snRNP MOS4-associated complex (MAC) > associated components > component ISY1/MAC8 (1); RNA processing > pre-RNA splicing > spliceosome-associated non-snRNP MOS4-associated complex (MAC) > associated components > component SYF1/MAC9 (1); RNA processing > pre-RNA splicing > spliceosome-associated non-snRNP MOS4-associated complex (MAC) > associated components > component CRN/MAC10 (2); RNA processing > pre-RNA splicing > spliceosome-associated non-snRNP MOS4-associated complex (MAC) > associated components > component SYF2 (1); RNA processing > pre-RNA splicing > spliceosome-associated non-snRNP MOS4-associated complex (MAC) > associated components > component Bud31 (2)
